Dactylosporangium fulvum NRRL B-16292
=====================================

Carbohydrate-active enzymes of this genome, by CAZy family (locus or protein name [GenBank protein]).
Taxonomy ID: 53359
Lineage: cellular organisms; Bacteria; Bacillati; Actinomycetota; Actinomycetes; Micromonosporales; Micromonosporaceae; Dactylosporangium
Glycoside Hydrolases (GH) in 139 proteins; GlycosylTransferases (GT) in 106 proteins; Polysaccharide Lyases (PL) in 3 proteins; Carbohydrate Esterases (CE) in 12 proteins; Auxiliary Activitys (AA) in 2 proteins; Carbohydrate-Binding Modules (CBM) in 113 proteins

GH1
  Dfulv_26380 [UWP78699.1]
  Dfulv_25405 [UWP78524.1]
  Dfulv_16345 [UWP85718.1]
  Dfulv_08960 [UWP84349.1]
  Dfulv_38585 [UWP80988.1]
  Dfulv_13420 [UWP87433.1]
  Dfulv_39980 [UWP81243.1]
GH2
  Dfulv_27075 [UWP78834.1]
  Dfulv_32370 [UWP79842.1]
GH3
  Dfulv_45580 [UWP82263.1]
  Dfulv_07115 [UWP84018.1]
  Dfulv_40230 [UWP81291.1]
GH4
  Dfulv_18850 [UWP86184.1]
GH5
  Dfulv_13145 [UWP85117.1]
  Dfulv_08245 (fragment) [UWP84216.1]
  Dfulv_32760 [UWP79917.1]
  Dfulv_40190 [UWP81283.1]
  Dfulv_37130 [UWP80729.1]
  Dfulv_40005 [UWP81247.1]
  Dfulv_15455 (fragment) [UWP85554.1]
GH6
  Dfulv_02950 [UWP83279.1]
GH9
  Dfulv_27210 [UWP78858.1]
GH12
  Dfulv_18925 [UWP86199.1]
GH13
  Dfulv_27925 [UWP78994.1]
  Dfulv_18675 (TreY) [UWP86153.1]
  Dfulv_41560 [UWP81543.1]
  Dfulv_18135 [UWP86051.1]
  Dfulv_05035 [UWP83639.1]
  Dfulv_18130 (TreS) [UWP86050.1]
  Dfulv_34710 [UWP80287.1]
  Dfulv_41550 [UWP81541.1]
  Dfulv_24560 [UWP87241.1]
  Dfulv_24535 [UWP87237.1]
  Dfulv_09395 [UWP84429.1]
  Dfulv_41580 (fragment) [UWP81547.1]
  Dfulv_41705 [UWP81572.1]
GH13+CBM20+CBM20+CBM20
  Dfulv_21040 [UWP86587.1]
GH13+CBM41+CBM41+CBM41+CBM48+GH13
  Dfulv_46885 (PulA) [UWP82491.1]
GH15
  Dfulv_28220 [UWP79051.1]
  Dfulv_19490 [UWP86299.1]
  Dfulv_41125 (OtsB) [UWP81458.1]
GH16
  Dfulv_06100 [UWP83830.1]
GH16+CBM13
  Dfulv_28560 [UWP79116.1]
  Dfulv_02610 [UWP83218.1]
GH18
  Dfulv_15620 [UWP85587.1]
  Dfulv_04610 [UWP83568.1]
  Dfulv_24145 (fragment) [UWP87518.1]
  Dfulv_15610 [UWP85585.1]
GH18+CBM13
  Dfulv_25615 [UWP78562.1]
  Dfulv_33400 [UWP80037.1]
GH18+CBM5+CBM5
  Dfulv_31010 [UWP79583.1]
GH20
  Dfulv_20540 [UWP86497.1]
GH23
  Dfulv_41425 [UWP81516.1]
GH25
  Dfulv_22985 [UWP86952.1]
GH26
  Dfulv_12615 [UWP85014.1]
  Dfulv_43845 (fragment) [UWP81943.1]
  Dfulv_05155 [UWP83661.1]
GH30
  Dfulv_29740 [UWP79339.1]
GH30+CBM13
  Dfulv_24320 [UWP87196.1]
  Dfulv_37670 [UWP80824.1]
GH30+CBM6
  Dfulv_30690 [UWP79522.1]
GH31
  Dfulv_02065 [UWP83117.1]
  Dfulv_32120 [UWP79792.1]
GH36
  Dfulv_02110 [UWP83126.1]
  Dfulv_19795 [UWP86356.1]
GH39
  Dfulv_32115 [UWP79791.1]
  Dfulv_18985 [UWP86209.1]
GH55
  Dfulv_47185 [UWP82543.1]
GH64+CBM13
  Dfulv_27860 [UWP78982.1]
GH65
  Dfulv_42155 [UWP81653.1]
GH73
  Dfulv_41265 (GsmA) [UWP81485.1]
GH75+CBM13
  Dfulv_30065 [UWP79402.1]
GH77
  Dfulv_18655 (MalQ) [UWP86150.1]
GH81
  Dfulv_26920 [UWP78803.1]
GH87+CBM32+CBM32
  Dfulv_30395 [UWP79465.1]
GH88
  Dfulv_10675 [UWP84663.1]
GH92
  Dfulv_39445 [UWP81143.1]
GH92+CBM32+CBM32
  Dfulv_19980 [UWP86392.1]
  Dfulv_15645 [UWP85592.1]
GH94
  Dfulv_08970 [UWP84350.1]
GH95+CBM32
  Dfulv_35415 [UWP80423.1]
GH114
  Dfulv_04305 [UWP83511.1]
GH128
  Dfulv_03145 [UWP83315.1]
GH130
  Dfulv_00200 [UWP82786.1]
GH133
  Dfulv_18685 [UWP87469.1]
  Dfulv_10740 [UWP84675.1]
  Dfulv_13400 [UWP85162.1]
GH135
  Dfulv_04300 (fragment) [UWP83510.1]
GH154
  Dfulv_33380 [UWP80033.1]
GH176
  Dfulv_07395 [UWP84069.1]
GH184
  Dfulv_41070 [UWP81448.1]
  Dfulv_40545 [UWP81351.1]
  Dfulv_40795 [UWP81397.1]
  Dfulv_30990 [UWP79579.1]
  Dfulv_17005 [UWP85846.1]
  Dfulv_28865 [UWP79176.1]
  Dfulv_03625 [UWP87297.1]
GH195+CBM32
  Dfulv_11565 [UWP84823.1]
GH195+CBM92
  Dfulv_27085 [UWP78836.1]
GHnc
  Dfulv_07640 (fragment) [UWP84112.1]
  Dfulv_11425 [UWP84797.1]
  Dfulv_02040 [UWP83112.1]
  Dfulv_10735 [UWP84674.1]
  Dfulv_37305 [UWP80761.1]
  Dfulv_13405 [UWP85163.1]
  Dfulv_12350 [UWP84965.1]
  Dfulv_04330 [UWP83516.1]
GHnc+CBM5
  Dfulv_06455 [UWP83893.1]
GT1
  Dfulv_29075 [UWP79215.1]
  Dfulv_29060 [UWP79212.1]
  Dfulv_29040 [UWP79208.1]
  Dfulv_27035 [UWP78826.1]
  Dfulv_29115 [UWP79223.1]
  Dfulv_30410 [UWP79468.1]
  Dfulv_18515 [UWP86124.1]
  Dfulv_18475 [UWP86116.1]
  Dfulv_12500 [UWP84991.1]
  Dfulv_18510 [UWP86123.1]
  Dfulv_18485 [UWP86118.1]
  Dfulv_47055 [UWP82522.1]
  Dfulv_18520 [UWP86125.1]
  Dfulv_20650 [UWP86516.1]
GT2
  Dfulv_26265 [UWP78682.1]
  Dfulv_24950 [UWP78438.1]
  Dfulv_27475 [UWP78909.1]
  Dfulv_27775 [UWP78966.1]
  Dfulv_27765 [UWP78964.1]
  Dfulv_06930 [UWP83981.1]
  Dfulv_24265 [UWP87185.1]
  Dfulv_39175 [UWP81095.1]
  Dfulv_37155 [UWP87619.1]
  Dfulv_46795 [UWP82473.1]
  Dfulv_10905 [UWP84699.1]
  Dfulv_41215 [UWP81475.1]
  Dfulv_06935 [UWP83982.1]
  Dfulv_10695 [UWP84667.1]
  Dfulv_43860 [UWP81946.1]
  Dfulv_37625 [UWP80817.1]
  Dfulv_23395 [UWP87024.1]
  Dfulv_10120 [UWP84558.1]
  Dfulv_02945 [UWP83278.1]
  Dfulv_30185 [UWP79424.1]
  Dfulv_46640 [UWP82444.1]
  Dfulv_06985 [UWP83992.1]
  Dfulv_40645 [UWP81371.1]
  Dfulv_03060 [UWP83300.1]
  Dfulv_36760 [UWP80667.1]
  Dfulv_17825 [UWP86005.1]
  Dfulv_38100 [UWP80901.1]
  Dfulv_45045 [UWP82161.1]
  Dfulv_12620 [UWP85015.1]
  Dfulv_01590 [UWP83028.1]
  Dfulv_41380 [UWP81507.1]
GT2+GT2
  Dfulv_26190 [UWP78670.1]
  Dfulv_41370 [UWP81505.1]
GT4
  Dfulv_10350 [UWP84601.1]
  Dfulv_36425 (fragment) [UWP87604.1]
  Dfulv_40590 [UWP81360.1]
  Dfulv_04075 (MshA) [UWP83471.1]
  Dfulv_37220 [UWP80745.1]
  Dfulv_39455 [UWP81145.1]
  Dfulv_03025 [UWP83293.1]
  Dfulv_09440 [UWP84437.1]
  Dfulv_42625 [UWP81731.1]
  Dfulv_22070 [UWP86780.1]
  Dfulv_03010 [UWP83290.1]
  Dfulv_18145 (GlgA) [UWP86053.1]
  Dfulv_41910 [UWP81608.1]
  Dfulv_00205 [UWP82787.1]
  Dfulv_06950 [UWP83985.1]
  Dfulv_42630 [UWP81732.1]
  Dfulv_43330 [UWP81854.1]
  Dfulv_15155 [UWP85498.1]
  Dfulv_40325 [UWP81308.1]
  Dfulv_10745 [UWP87407.1]
  Dfulv_35665 [UWP80470.1]
  Dfulv_01635 [UWP83037.1]
  Dfulv_04290 (PelF) [UWP83508.1]
  Dfulv_47795 [UWP87753.1]
  Dfulv_01605 (fragment) [UWP83031.1]
  Dfulv_18690 [UWP86155.1]
GT20
  Dfulv_41120 [UWP81457.1]
  Dfulv_01530 [UWP83016.1]
GT26
  Dfulv_00330 [UWP87771.1]
  Dfulv_02840 [UWP83257.1]
  Dfulv_43850 [UWP81944.1]
GT28
  Dfulv_13490 [UWP85179.1]
  Dfulv_38925 (MurG) [UWP81047.1]
GT32
  Dfulv_41375 [UWP81506.1]
GT35
  Dfulv_17930 [UWP86023.1]
GT39
  Dfulv_27070 [UWP78833.1]
  Dfulv_04870 [UWP83613.1]
GT51
  Dfulv_28880 [UWP79179.1]
  Dfulv_41145 [UWP81462.1]
  Dfulv_02720 [UWP83237.1]
  Dfulv_03440 [UWP87290.1]
  Dfulv_46250 [UWP82374.1]
  Dfulv_44925 [UWP82137.1]
  Dfulv_48230 [UWP82730.1]
GT81
  Dfulv_03265 [UWP83338.1]
GT87
  Dfulv_14250 [UWP85324.1]
  Dfulv_08140 [UWP84195.1]
  Dfulv_14245 (fragment) [UWP85323.1]
  Dfulv_48225 (fragment) [UWP82729.1]
  Dfulv_08585 [UWP84279.1]
  Dfulv_02410 (fragment) [UWP83182.1]
  Dfulv_21865 (fragment) [UWP86741.1]
GT108
  Dfulv_27310 [UWP78878.1]
GT119
  Dfulv_38930 [UWP81048.1]
  Dfulv_00360 [UWP87772.1]
GTnc
  Dfulv_01615 (fragment) [UWP83033.1]
PL1
  Dfulv_24350 (fragment) [UWP87202.1]
PL9
  Dfulv_15185 [UWP85504.1]
CE4
  Dfulv_26620 [UWP78745.1]
  Dfulv_13535 [UWP85188.1]
  Dfulv_47515 [UWP82602.1]
CE4+GT2
  Dfulv_13055 [UWP85099.1]
  Dfulv_07230 (fragment) [UWP84039.1]
  Dfulv_02920 [UWP83273.1]
CE7
  Dfulv_33990 [UWP80149.1]
  Dfulv_42730 [UWP81749.1]
CE9
  Dfulv_03225 (NagA) [UWP83330.1]
CE14
  Dfulv_43515 (McA) [UWP81886.1]
  Dfulv_21160 [UWP86609.1]
  Dfulv_05565 (MshB) (fragment) [UWP87337.1]
AA10+CBM12
  Dfulv_11710 [UWP84852.1]
  Dfulv_07445 [UWP84078.1]
CBM2
  Dfulv_43745 [UWP87697.1]
  Dfulv_42985 [UWP81792.1]
  Dfulv_18930 (fragment) [UWP87472.1]
  Dfulv_10750 [UWP84676.1]
  Dfulv_17610 [UWP85966.1]
CBM2+GH18
  Dfulv_45720 [UWP82287.1]
  Dfulv_40625 [UWP81367.1]
  Dfulv_44755 [UWP82105.1]
CBM2+PL31
  Dfulv_11635 [UWP84837.1]
CBM4+GH9
  Dfulv_15460 [UWP85555.1]
  Dfulv_18320 [UWP86087.1]
CBM5+CBM12+GH19
  Dfulv_47015 [UWP82516.1]
CBM5+CBM5+CBM5
  Dfulv_23675 [UWP87076.1]
CBM6
  Dfulv_28735 [UWP79150.1]
  Dfulv_45420 [UWP82231.1]
  Dfulv_23335 [UWP87013.1]
CBM6+CBM32
  Dfulv_26845 [UWP78789.1]
  Dfulv_34920 [UWP80328.1]
  Dfulv_30910 [UWP79563.1]
CBM6+CBM6
  Dfulv_15955 [UWP87447.1]
  Dfulv_40720 [UWP81383.1]
CBM6+CBM6+CBM32
  Dfulv_26840 [UWP78788.1]
CBM6+CBM91+CBM91
  Dfulv_03170 [UWP83320.1]
CBM6+CBM92
  Dfulv_45955 [UWP82323.1]
CBM12+GH18
  Dfulv_43430 [UWP81872.1]
CBM13
  Dfulv_26300 [UWP78687.1]
  Dfulv_18805 [UWP86175.1]
  Dfulv_36350 [UWP80600.1]
  Dfulv_13315 [UWP85147.1]
  Dfulv_04315 [UWP83513.1]
  Dfulv_30810 [UWP79545.1]
  Dfulv_03165 [UWP83319.1]
CBM13+CBM35
  Dfulv_22185 [UWP86802.1]
CBM13+CBM6+CBM32
  Dfulv_20670 [UWP86520.1]
CBM13+CBM92
  Dfulv_32150 [UWP79798.1]
CBM13+GH18
  Dfulv_35125 [UWP80367.1]
CBM13+GH19
  Dfulv_22265 [UWP86818.1]
CBM13+GH55
  Dfulv_12215 [UWP87420.1]
CBM16+GH18
  Dfulv_18815 [UWP86177.1]
  Dfulv_42195 [UWP81661.1]
CBM25+CBM25+GH13
  Dfulv_30485 [UWP79482.1]
CBM32
  Dfulv_26305 [UWP78688.1]
  Dfulv_10995 [UWP84715.1]
  Dfulv_40610 [UWP81364.1]
  Dfulv_07690 [UWP84122.1]
  Dfulv_34930 (fragment) [UWP87595.1]
  Dfulv_21745 [UWP86718.1]
  Dfulv_30135 [UWP79414.1]
CBM32+CBM32+CBM32+GH16
  Dfulv_30140 [UWP79415.1]
CBM32+CBM32+CBM32+GH87
  Dfulv_12260 [UWP84950.1]
  Dfulv_30700 [UWP79524.1]
CBM32+CBM32+GH16+GH158+CBM32
  Dfulv_26375 [UWP87544.1]
CBM32+CBM32+GH55
  Dfulv_38560 [UWP87636.1]
  Dfulv_36240 [UWP80580.1]
CBM32+CBM32+GH64
  Dfulv_26215 [UWP87539.1]
CBM32+GH5
  Dfulv_22180 [UWP86801.1]
CBM32+GH55
  Dfulv_19670 [UWP86332.1]
CBM32+GHnc
  Dfulv_33230 (fragment) [UWP80006.1]
CBM35
  Dfulv_02865 [UWP83262.1]
  Dfulv_42725 [UWP81748.1]
CBM48+GH13
  Dfulv_18670 (TreZ) [UWP87468.1]
  Dfulv_18120 (GlgB) [UWP86048.1]
  Dfulv_18680 (GlgX) [UWP86154.1]
  Dfulv_32325 [UWP79833.1]
CBM50
  Dfulv_25715 [UWP78579.1]
  Dfulv_08445 [UWP84253.1]
CBM51
  Dfulv_27950 [UWP78999.1]
CBM56+GH55
  Dfulv_42960 [UWP81788.1]
CBM63
  Dfulv_30750 [UWP79533.1]
  Dfulv_20105 [UWP86416.1]
CBM91
  Dfulv_18085 (fragment) [UWP86043.1]
CBM92
  Dfulv_24625 [UWP87253.1]
CBM96
  Dfulv_46055 [UWP82342.1]
CBM108
  Dfulv_24435 [UWP87218.1]
  Dfulv_32740 [UWP79913.1]
CBMnc
  Dfulv_10485 [UWP84627.1]
  Dfulv_01585 [UWP83027.1]
  Dfulv_39805 [UWP81211.1]
CBMnc+GH26
  Dfulv_41190 [UWP81470.1]
CBMnc+GH87
  Dfulv_46965 [UWP82506.1]